Organism: Aminivibrio pyruvatiphilus. Proteins placed by automatic annotation (unreviewed entries).

Sub-pathway: FMN from riboflavin (ATP route)
Step 1 of 1: riboflavin kinase (EC 2.7.1.26); FAD synthase (EC 2.7.7.2). Genes: C8D99_10842 (A0A4R8M5A0)
  riboflavin + ATP = FMN + ADP + H(+) [RHEA:14357]
  FMN + ATP + H(+) = FAD + diphosphate [RHEA:17237]

Pathway: FMN biosynthesis (cofactor biosynthesis) in Aminivibrio pyruvatiphilus.
